Path2Models BMID000000140910: Starch and sucrose metabolism
Organism: Physcomitrella patens subsp. patens
30 reactions and 113 genes.
The model assigns no subsystems; reactions are grouped by the KEGG pathway of their KEGG reaction, so a group may be only a fragment of its pathway. Arrows are two-way because the pipeline did not curate directions.

reaction | equation | compartment | EC | gene rule | PMID
Pectin pectylhydrolase | H2O + a pectin <-> methanol + Pectate | intracellular | 3.1.1.11 | PHYPADRAFT_135307 or PHYPADRAFT_187864 or PHYPADRAFT_189145 or PHYPADRAFT_190734 or PHYPADRAFT_31656 or PHYPADRAFT_33289 | -
cellobiose glucohydrolase | H2O + cellobiose <-> 2 beta-D-glucose | intracellular | 3.2.1.21 | PHYPADRAFT_159036 or PHYPADRAFT_162943 or PHYPADRAFT_194433 or PHYPADRAFT_228446 or PHYPADRAFT_229483 or PHYPADRAFT_231697 or PHYPADRAFT_235009 or PHYPADRAFT_61002 | -
1,4-beta-D-Glucan glucohydrolase | H2O + Cellulose <-> beta-D-glucose + Cellulose | intracellular | 3.2.1.21 | PHYPADRAFT_159036 or PHYPADRAFT_162943 or PHYPADRAFT_194433 or PHYPADRAFT_228446 or PHYPADRAFT_229483 or PHYPADRAFT_231697 or PHYPADRAFT_235009 or PHYPADRAFT_61002 | -
Sucrose 6-phosphate fructohydrolase | H2O + Sucrose 6-phosphate <-> beta-D-fructofuranose + alpha-D-glucose 6-phosphate(2-) | intracellular | 3.2.1.26, 3.2.1.- | PHYPADRAFT_106209 or PHYPADRAFT_117044 or PHYPADRAFT_124703 or PHYPADRAFT_141357 or PHYPADRAFT_199453 | -
alpha-D-Glucose 6-phosphate ketol-isomerase | beta-D-fructofuranose 6-phosphate(2-) <-> alpha-D-glucose 6-phosphate(2-) | intracellular | 5.3.1.9 | PHYPADRAFT_115897 or PHYPADRAFT_125345 or PHYPADRAFT_145746 or PHYPADRAFT_180360 or PHYPADRAFT_198839 | -
alpha-D-Glucose 1-phosphate 1,6-phosphomutase | alpha-D-glucose 6-phosphate(2-) <-> alpha-D-glucose 1-phosphate(2-) | intracellular | 5.4.2.10, 5.4.2.2, 5.4.2.5, 5.4.2.6, 5.4.2.8 | PHYPADRAFT_107070 or PHYPADRAFT_107844 or PHYPADRAFT_174121 or PHYPADRAFT_191802 | -
UTP:alpha-D-glucose-1-phosphate uridylyltransferase | H(+) + diphosphate(3-) + UDP-D-glucose(2-) <-> H(+) + UTP (3-) + alpha-D-glucose 1-phosphate(2-) | intracellular | 2.7.7.9 | PHYPADRAFT_171263 or PHYPADRAFT_179979 | -
ATP:alpha-D-glucose-1-phosphate adenylyltransferase | H(+) + ATP + alpha-D-glucose 1-phosphate(2-) <-> diphosphate(3-) + ADP-D-glucose | intracellular | 2.7.7.27 | PHYPADRAFT_108225 or PHYPADRAFT_110579 or PHYPADRAFT_111529 or PHYPADRAFT_132698 or PHYPADRAFT_146006 or PHYPADRAFT_153167 or PHYPADRAFT_153672 or PHYPADRAFT_179535 or PHYPADRAFT_184719 or PHYPADRAFT_54996 or PHYPADRAFT_64229 or PHYPADRAFT_88846 | -
ADP-glucose:1,4-alpha-D-glucan 4-alpha-D-glucosyltransferase | linear maltodextrin + ADP <-> ADP-D-glucose + linear maltodextrin | intracellular | 2.4.1.21 | PHYPADRAFT_177976 or PHYPADRAFT_200110 or PHYPADRAFT_200113 or PHYPADRAFT_222462 | -
1,4-alpha-D-Glucan:1,4-alpha-D-glucan 6-alpha-D-(1,4-alpha-D-glucano)-transferase | linear maltodextrin <-> starch | intracellular | 2.4.1.18 | PHYPADRAFT_203522 | -
1,4-alpha-D-Glucan maltohydrolase | maltose + linear maltodextrin <-> starch | intracellular | 3.2.1.2 | PHYPADRAFT_107034 or PHYPADRAFT_118142 | -
1,4-alpha-D-Glucan glucanohydrolase | starch <-> starch + H2O | intracellular | 3.2.1.1 | PHYPADRAFT_138602 or PHYPADRAFT_60178 | -
1,4-alpha-D-Glucan:orthophosphate alpha-D-glucosyltransferase | linear maltodextrin + alpha-D-glucose 1-phosphate(2-) <-> starch + phosphate | intracellular | 2.4.1.1 | PHYPADRAFT_107767 or PHYPADRAFT_168546 or PHYPADRAFT_178393 or PHYPADRAFT_75515 | -
R09995 | alpha,alpha-trehalose <-> starch | intracellular | - | PHYPADRAFT_177616 or PHYPADRAFT_179583 | -
1,4-alpha-D-Glucan:1,4-alpha-D-glucan 4-alpha-D-glycosyltransferase | maltose <-> D-glucopyranose + linear maltodextrin | intracellular | 2.4.1.25 | PHYPADRAFT_113930 or PHYPADRAFT_147034 or PHYPADRAFT_188285 or PHYPADRAFT_126731 or PHYPADRAFT_203221 or PHYPADRAFT_55427 | -
alpha,alpha-trehalose glucohydrolase | alpha,alpha-trehalose + H2O <-> 2 D-glucopyranose | intracellular | 3.2.1.28 | PHYPADRAFT_135079 or PHYPADRAFT_142560 or PHYPADRAFT_142727 | -
ATP:alpha-D-glucose 6-phosphotransferase | H(+) + alpha-D-glucose 6-phosphate(2-) + ADP <-> ATP + alpha-D-glucose | intracellular | 2.7.1.1, 2.7.1.2 | PHYPADRAFT_228844 or PHYPADRAFT_228857 or PHYPADRAFT_228858 or PHYPADRAFT_228859 or PHYPADRAFT_228860 or PHYPADRAFT_228861 or PHYPADRAFT_228862 or PHYPADRAFT_228864 or PHYPADRAFT_235449 | -
sucrose alpha-glucohydrolase | sucrose + H2O <-> beta-D-fructofuranose + alpha-D-glucose | intracellular | 3.2.1.20, 3.2.1.21, 3.2.1.22, 3.2.1.26, 3.2.1.48 | PHYPADRAFT_126731 or PHYPADRAFT_203221 or PHYPADRAFT_55427 or PHYPADRAFT_106209 or PHYPADRAFT_117044 or PHYPADRAFT_124703 or PHYPADRAFT_141357 or PHYPADRAFT_199453 | -
D-Glucoside glucohydrolase | H2O + D-glucoside <-> a primary alcohol + alpha-D-glucose | intracellular | 3.2.1.21 | PHYPADRAFT_159036 or PHYPADRAFT_162943 or PHYPADRAFT_194433 or PHYPADRAFT_228446 or PHYPADRAFT_229483 or PHYPADRAFT_231697 or PHYPADRAFT_235009 or PHYPADRAFT_61002 | -
maltose glucohydrolase | maltose + H2O <-> 2 alpha-D-glucose | intracellular | 3.2.1.20 | PHYPADRAFT_126731 or PHYPADRAFT_203221 or PHYPADRAFT_55427 or PHYPADRAFT_113930 or PHYPADRAFT_147034 or PHYPADRAFT_188285 | -
alpha-D-Glucose 6-phosphate phosphohydrolase | H2O + alpha-D-glucose 6-phosphate(2-) <-> phosphate + alpha-D-glucose | intracellular | 3.1.3.9 | PHYPADRAFT_228844 or PHYPADRAFT_228857 or PHYPADRAFT_228858 or PHYPADRAFT_228859 or PHYPADRAFT_228860 or PHYPADRAFT_228861 or PHYPADRAFT_228862 or PHYPADRAFT_228864 or PHYPADRAFT_235449 | -
ATP:D-fructose 6-phosphotransferase | H(+) + ADP + beta-D-fructofuranose 6-phosphate(2-) <-> beta-D-fructofuranose + ATP | intracellular | 2.7.1.1, 2.7.1.4 | PHYPADRAFT_228844 or PHYPADRAFT_228857 or PHYPADRAFT_228858 or PHYPADRAFT_228859 or PHYPADRAFT_228860 or PHYPADRAFT_228861 or PHYPADRAFT_228862 or PHYPADRAFT_228864 or PHYPADRAFT_235449 or PHYPADRAFT_105010 or PHYPADRAFT_121587 or PHYPADRAFT_146802 or PHYPADRAFT_148351 or PHYPADRAFT_189035 or PHYPADRAFT_56066 | -
UDP-glucose:D-fructose 2-alpha-D-glucosyltransferase | H(+) + sucrose + UDP <-> beta-D-fructofuranose + UDP-D-glucose(2-) | intracellular | 2.4.1.13 | PHYPADRAFT_119166 or PHYPADRAFT_186437 or PHYPADRAFT_188513 or PHYPADRAFT_197679 | -
UDP-glucose:NAD+ 6-oxidoreductase | H2O + UDP-D-glucose(2-) + 2 NAD(+) <-> 3 H(+) + 2 NADH(2-) + UDP-alpha-D-glucuronate(3-) | intracellular | 1.1.1.22 | PHYPADRAFT_189559 or PHYPADRAFT_208903 or PHYPADRAFT_225811 or PHYPADRAFT_226507 | -
UDP-glucuronate 4-epimerase | UDP-alpha-D-galacturonate <-> UDP-alpha-D-glucuronate(3-) | intracellular | 5.1.3.6 | PHYPADRAFT_165615 or PHYPADRAFT_166362 or PHYPADRAFT_179857 or PHYPADRAFT_55001 or PHYPADRAFT_55414 or PHYPADRAFT_56808 | -
UDP-D-glucuronate carboxy-lyase (UDP-D-xylose-forming) | H(+) + UDP-alpha-D-glucuronate(3-) <-> CO(2) + UDP-alpha-D-xylose | intracellular | 4.1.1.35 | PHYPADRAFT_61449 | -
UDP-glucose:D-fructose-6-phosphate 2-alpha-D-glucosyltransferase | H(+) + sucrose 6(F)-phosphate(2-) + UDP <-> UDP-D-glucose(2-) + beta-D-fructofuranose 6-phosphate(2-) | intracellular | 2.4.1.14 | PHYPADRAFT_210965 | -
UDPglucose:D-glucose-6-phosphate 1-alpha-D-glucosyltransferase | H(+) + UDP + alpha,alpha-trehalose 6-phosphate(2-) <-> alpha-D-glucose 6-phosphate(2-) + UDP-D-glucose(2-) | intracellular | 2.4.1.15 | PHYPADRAFT_135066 or PHYPADRAFT_212652 or PHYPADRAFT_235604 or PHYPADRAFT_235605 or PHYPADRAFT_540 or PHYPADRAFT_80702 | -
UDP-D-galacturonate:1,4-alpha-poly-D-galacturonate 4-alpha-D-galacturonosyltransferase | UDP + a pectin <-> UDP-alpha-D-galacturonate | intracellular | 2.4.1.43 | PHYPADRAFT_146923 or PHYPADRAFT_175027 or PHYPADRAFT_176352 or PHYPADRAFT_211664 or PHYPADRAFT_68313 | -
Trehalose-6-phosphate phosphohydrolase | H2O + alpha,alpha-trehalose 6-phosphate(2-) <-> alpha,alpha-trehalose + phosphate | intracellular | 3.1.3.12 | PHYPADRAFT_135066 or PHYPADRAFT_137897 or PHYPADRAFT_143360 or PHYPADRAFT_151258 or PHYPADRAFT_178758 or PHYPADRAFT_208578 or PHYPADRAFT_212652 or PHYPADRAFT_235604 or PHYPADRAFT_235605 or PHYPADRAFT_540 or PHYPADRAFT_80702 | -

Genes: PHYPADRAFT_115897, PHYPADRAFT_125345, PHYPADRAFT_145746, PHYPADRAFT_180360, PHYPADRAFT_198839, PHYPADRAFT_107070, PHYPADRAFT_107844, PHYPADRAFT_174121, PHYPADRAFT_191802, PHYPADRAFT_228844, PHYPADRAFT_228857, PHYPADRAFT_228858, PHYPADRAFT_228859, PHYPADRAFT_228860, PHYPADRAFT_228861, PHYPADRAFT_228862, PHYPADRAFT_228864, PHYPADRAFT_235449, PHYPADRAFT_171263, PHYPADRAFT_179979, PHYPADRAFT_189559, PHYPADRAFT_208903, PHYPADRAFT_225811, PHYPADRAFT_226507, PHYPADRAFT_135307, PHYPADRAFT_187864, PHYPADRAFT_189145, PHYPADRAFT_190734, PHYPADRAFT_31656, PHYPADRAFT_33289, PHYPADRAFT_105010, PHYPADRAFT_121587, PHYPADRAFT_146802, PHYPADRAFT_148351, PHYPADRAFT_189035, PHYPADRAFT_56066, PHYPADRAFT_159036, PHYPADRAFT_162943, PHYPADRAFT_194433, PHYPADRAFT_228446, PHYPADRAFT_229483, PHYPADRAFT_231697, PHYPADRAFT_235009, PHYPADRAFT_61002, PHYPADRAFT_106209, PHYPADRAFT_117044, PHYPADRAFT_124703, PHYPADRAFT_141357, PHYPADRAFT_199453, PHYPADRAFT_126731, PHYPADRAFT_203221, PHYPADRAFT_55427, PHYPADRAFT_119166, PHYPADRAFT_186437, PHYPADRAFT_188513, PHYPADRAFT_197679, PHYPADRAFT_210965, PHYPADRAFT_146923, PHYPADRAFT_175027, PHYPADRAFT_176352, PHYPADRAFT_211664, PHYPADRAFT_68313, PHYPADRAFT_165615, PHYPADRAFT_166362, PHYPADRAFT_179857, PHYPADRAFT_55001, PHYPADRAFT_55414, PHYPADRAFT_56808, PHYPADRAFT_135066, PHYPADRAFT_212652, PHYPADRAFT_235604, PHYPADRAFT_235605, PHYPADRAFT_540, PHYPADRAFT_80702, PHYPADRAFT_108225, PHYPADRAFT_110579, PHYPADRAFT_111529, PHYPADRAFT_132698, PHYPADRAFT_146006, PHYPADRAFT_153167, PHYPADRAFT_153672, PHYPADRAFT_179535, PHYPADRAFT_184719, PHYPADRAFT_54996, PHYPADRAFT_64229, PHYPADRAFT_88846, PHYPADRAFT_203522, PHYPADRAFT_137897, PHYPADRAFT_143360, PHYPADRAFT_151258, PHYPADRAFT_178758, PHYPADRAFT_208578, PHYPADRAFT_135079, PHYPADRAFT_142560, PHYPADRAFT_142727, PHYPADRAFT_107034, PHYPADRAFT_118142, PHYPADRAFT_138602, PHYPADRAFT_60178, PHYPADRAFT_113930, PHYPADRAFT_147034, PHYPADRAFT_188285, PHYPADRAFT_107767, PHYPADRAFT_168546, PHYPADRAFT_178393, PHYPADRAFT_75515, PHYPADRAFT_177976, PHYPADRAFT_200110, PHYPADRAFT_200113, PHYPADRAFT_222462, PHYPADRAFT_177616, PHYPADRAFT_179583, PHYPADRAFT_61449